Organism: Ananas comosus
Source: MapMan bin assignment (PLAZA 5.0)

Genes assigned to this bin (13):
Aco004963 Aco003216 LOC109710565 Aco010934 Aco011195 LOC109722827 LOC109728387 Aco009667 Aco017400 Aco017437 LOC109725013 LOC109714177 Aco004213

MapMan bin: Solute transport > channels > CorA family > metal cation transporter (MRS/MGT)
Identifier: 24.3.3.1
Parent bin: Solute transport > channels > CorA family
